Organism: Rhizomicrobium palustre. Proteins placed by automatic annotation (unreviewed entries).

Sub-pathway: glycine from L-serine
Step 1 of 1: glycine hydroxymethyltransferase (EC 2.1.2.1). Genes: glyA (FHS83_003093, A0A846N2R0)
  (6R)-5,10-methylene-5,6,7,8-tetrahydrofolate + glycine + H2O = (6S)-5,6,7,8-tetrahydrofolate + L-serine [RHEA:15481]

Pathway: glycine biosynthesis (amino-acid biosynthesis) in Rhizomicrobium palustre.
